S-adenosyl-L-methionine biosynthesis in Mixta gaviniae

Class: Amino-acid biosynthesis. Proteins placed by automatic annotation (unreviewed entries).

Sub-pathway: S-adenosyl-L-methionine from L-methionine
Step 1 of 1: methionine adenosyltransferase (EC 2.5.1.6). Genes: metK (C2E15_17355, A0A1X1DRZ2)
  L-methionine + ATP + H2O = S-adenosyl-L-methionine + phosphate + diphosphate [RHEA:21080]
